RNA degradation - Psychrobacter urativorans
KEGG pathway pur03018
Organism: Psychrobacter urativorans (Prokaryotes > Bacteria > other Gammaproteobacteria > Psychrobacter)
Genes are placed on KEGG's reference pathway by orthology. The organism may not use every step.
Class: Genetic Information Processing > Folding, sorting and degradation

The correct processing, quality control and turnover of cellular RNA molecules are critical to many aspects in the expression of genetic information. In eukaryotes, two major pathways of mRNA decay exist and both pathways are initiated by poly(A) shortening of the mRNA. In the 5' to 3' pathway, this is followed by decapping which then permits the 5' to 3' exonucleolytic degradation of transcripts. In the 3' to 5' pathway, the exosome, a large multisubunit complex, plays a key role. The exosome exists in archaeal cells, too. In bacteria, endoribonuclease E, a key enzyme involved in RNA decay and processing, organizes a protein complex called degradosome. RNase E or R interacts with the phosphate-dependent exoribonuclease polynucleotide phosphorylase, DEAD-box helicases, and additional factors in the RNA-degrading complex.

## Genes
- AOC03_05585: RNA pyrophosphohydrolase [K08311; EC 3.6.1.-]
- AOC03_07880: ribonuclease [K08300; EC 3.1.26.12]
- AOC03_00230: DEAD/DEAH box helicase [K03732; EC 5.6.2.7]
- eno (AOC03_09660): enolase [K01689; EC 4.2.1.11]
- AOC03_06810: polynucleotide phosphorylase/polyadenylase [K00962; EC 2.7.7.8]
- AOC03_06190: ribonuclease R [K12573; EC 3.1.13.1]
- rho (AOC03_05495): transcription termination factor Rho [K03628]
- dnaK (AOC03_06350): molecular chaperone DnaK [K04043]
- groEL (AOC03_03555): molecular chaperone GroEL [K04077; EC 5.6.1.7]
- AOC03_00130: RNA chaperone Hfq [K03666]
- AOC03_09595: polyphosphate kinase [K00937; EC 2.7.4.1]
- AOC03_07025: poly(A) polymerase [K00970; EC 2.7.7.19]
